Pathway: beta-Lactam resistance - Flammeovirga pectinis
KEGG pathway fll01501
Organism: Flammeovirga pectinis (Prokaryotes > Bacteria > Bacteroidota > Flammeovirga)
Derived from the reference map by orthology, which does not show that the pathway is active here.
Only part of this genome's gene assignments is listed here.
Class: Human Diseases > Drug resistance: antimicrobial

The beta-lactam antibiotics are the most widely used group of antibiotics, which exert their effect by interfering with the structural crosslinking of peptidoglycans in bacterial cell walls. Over the past decades, a rapid increase in the number of beta-lactam-resistant clinical isolates is observed. Bacterial resistance to beta-lactam antibiotics can be achieved by any of the following strategies: producing inactivating enzymes called beta-lactamases, altering the beta-lactam targets of penicillin-binding proteins (PBPs), reducing transport of beta-lactams into the periplasmic space via changes in porins, and using the mechanisms for exclusion of beta-lactams by way of efflux pumps. Resistance may result from intrinsic properties of organisms, through gene mutations, and through plasmid- and transposon-specified genes.

Interactions and regulation (reference wiring, genes placed by orthology)
bla inhibits beta-Lactam antibiotics.
beta-Lactam antibiotics inhibits mrdA and the complex of EI427_25295 [acrA] + EI427_11700 [tolC] group (EI427_11700 [tolC], EI427_21540 [tolC], EI427_00255 [oprM], EI427_22770 [oprM]).

Genes
EI427_10710: BlaI/MecI/CopY family transcriptional regulator [K02171]
EI427_25295: efflux RND transporter periplasmic adaptor subunit [K03585]
mrdA (EI427_15930): penicillin-binding protein 2 [K05515; EC 3.4.16.4]
EI427_11700: TolC family protein [K12340]
EI427_21540: TolC family protein [K12340]
bla (EI427_23610): metallo-beta-lactamase class B [K17837; EC 3.5.2.6]
EI427_00255: efflux transporter outer membrane subunit [K18139]
EI427_22770: TolC family protein [K18139]
